Carbamoyl phosphate degradation in Streptococcus pyogenes serotype M1

Class: Metabolic intermediate metabolism. Proteins placed by automatic annotation (unreviewed entries).

Sub-pathway: CO(2) and NH(3) from carbamoyl phosphate
Step 1 of 1: carbamate kinase (EC 2.7.2.2). Genes: arcC (SPy_1541, Q99YT9)
  hydrogencarbonate + NH4(+) + ATP = carbamoyl phosphate + ADP + H2O + H(+) [RHEA:10152]
